Organism: Nonomuraea aridisoli. Proteins placed by automatic annotation (unreviewed entries).

Sub-pathway: D-glyceraldehyde 3-phosphate and beta-D-fructose 6-phosphate from D-ribose 5-phosphate and D-xylulose 5-phosphate (non-oxidative stage)
Step 2 of 3: transaldolase (EC 2.2.1.2). Genes: tal (C1J01_34795, A0A2W2DHU0), tal (C1J01_05015, A0A2W2F8Q5)
  D-sedoheptulose 7-phosphate + D-glyceraldehyde 3-phosphate = D-erythrose 4-phosphate + beta-D-fructose 6-phosphate [RHEA:17053]

Sub-pathway: D-ribulose 5-phosphate from D-glucose 6-phosphate (oxidative stage)
Step 1 of 3: glucose-6-phosphate dehydrogenase (NADP(+)) (EC 1.1.1.49); glucose-6-phosphate dehydrogenase [NAD(P)(+)] (EC 1.1.1.363). Genes: zwf (C1J01_34785, A0A2W2DHU8), zwf (C1J01_23065, A0A2W2DV49), zwf (C1J01_29470, A0A2W2EJ38)
  D-glucose 6-phosphate + NADP(+) = 6-phospho-D-glucono-1,5-lactone + NADPH + H(+) [RHEA:15841]
Step 2 of 3: 6-phosphogluconolactonase (EC 3.1.1.31). Genes: pgl (C1J01_34775, A0A2W2E2K3)
  6-phospho-D-glucono-1,5-lactone + H2O = 6-phospho-D-gluconate + H(+) [RHEA:12556]
Step 3 of 3: phosphogluconate dehydrogenase (NADP(+)-dependent, decarboxylating) (EC 1.1.1.44). Genes: C1J01_12010 (A0A2W2ESK9)
  6-phospho-D-gluconate + NADP(+) = D-ribulose 5-phosphate + CO2 + NADPH [RHEA:10116]

Pathway: pentose phosphate pathway (carbohydrate degradation) in Nonomuraea aridisoli.
